stellatic acid biosynthesis in Aureococcus anophagefferens
Subsystem of phaeogem Aureococcus anophagefferens, a genome-scale metabolic model of Aureococcus anophagefferens. It holds 3 reactions and 24 genes.

1. prenyltransferase (GPPSYN-RXN)
   prenyl diphosphate + 3-methylbut-3-en-1-yl diphosphate → geranyl diphosphate + diphosphate  (cytosol)
   Genes: (EGB10313 and EGB02967) or (EGB09193) or (EGB12429) or (EGB06072) or (EGB03382) or (EGB05823) or (EGB07700) or (EGB13065) or (EGB09801) or (EGB11284) or (EGB04712 and EGB04680) or (EGB06403) or (EGB09871) or (EGB05634) or (EGB07701) or (EGB06213) or (EGB05034) or (EGB12160) or (EGB04496) or (EGB08591 and EGB05823) or (EGB10992) or (EGB10073)

2. Geranyl-diphosphate:isopentenyl-diphosphate geranyltrans-transferase (FPPSYN-RXN)
   geranyl diphosphate + 3-methylbut-3-en-1-yl diphosphate → (2E,6E)-farnesyl diphosphate + diphosphate  (cytosol)
   Genes: (EGB11284) or (EGB05634) or (EGB05823) or (EGB06403) or (EGB08591 and EGB05823) or (EGB10073)

3. trans,trans-Farnesyl-diphosphate:isopentenyl-diphosphate (FARNESYLTRANSTRANSFERASE-RXN)
   (2E,6E)-farnesyl diphosphate + 3-methylbut-3-en-1-yl diphosphate → geranylgeranyl diphosphate + diphosphate  (cytosol)
   Genes: (EGB03382) or (EGB11284) or (EGB09801) or (EGB12429) or (EGB05634) or (EGB07700) or (EGB05823) or (EGB07701) or (EGB10073)

Genes: EGB03382, EGB11284, EGB09801, EGB12429, EGB05634, EGB07700, EGB05823, EGB07701, EGB10073, EGB06403, EGB08591, EGB10313, EGB02967, EGB09193, EGB06072, EGB13065, EGB04712, EGB04680, EGB09871, EGB06213, EGB05034, EGB12160, EGB04496, EGB10992